# MYB84 targets

Organism: Arabidopsis thaliana
Source: PlantRegMap
Method: promoter motif matches that lie in conserved elements or pass the FunTFBS conservation filter

Targets with a functional binding site (FunTFBS) (31):
ATMG00440, AT1G25472, FRK1, KCS10, CLE26, PD1, AT1G47530, ENO1, MAT3, AT5G02000, ADT6, G6PD4, CCoAOMT1, AT5G24810, AT4G32800, DL1E, AT4G38215, ACLA-3, IMS1, PAL1, ADK1, ERD9, AT4G39230, AT3G24030, AT5G56880,
AT4G39235, AT5G56530, AT5G24820, CRF12, AT4G25030, AT3G48450

Targets with a motif in a conserved element (234):
ACC1, ACS8, ADT4, AHL22, ALDH3I1, APC2, AQI, ARP4A, AT1G01080, AT1G01890, AT1G02040, AT1G04700, AT1G07100, AT1G08340, AT1G09730, AT1G14590, AT1G15190, AT1G16705, AT1G18735, AT1G19140, AT1G20040, AT1G20220, AT1G26218, AT1G30190, AT1G43900,
AT1G58170, AT1G61165, AT1G63290, AT1G72230, AT2G01010, AT2G07672, AT2G07689, AT2G07702, AT2G07718, AT2G07738, AT2G07795, AT2G17170, AT2G22960, AT2G26690, AT2G28671, AT2G29430, AT2G33140, AT2G36210, AT2G36500, AT2G39805, AT2G40710, AT2G41440, AT2G42290, AT2G42650, AT2G42690,
AT2G42700, AT2G42900, AT2G43480, AT2G43945, AT2G44730, AT2G45290, AT2G46320, AT3G01705, AT3G01940, AT3G03170, AT3G04930, AT3G05670, AT3G05990, AT3G06390, AT3G06962, AT3G08630, AT3G08636, AT3G08640, AT3G09980, AT3G10680, AT3G11490, AT3G13686, AT3G15359, AT3G17998, AT3G20220,
AT3G21371, AT3G22600, AT3G23750, AT3G25260, AT3G41761, AT3G41768, AT3G48960, AT3G51190, AT3G52302, AT3G53370, AT3G56370, AT3G57630, AT3G61550, AT3G63400, AT4G03000, AT4G10930, AT4G11910, AT4G13040, AT4G14090, AT4G14096, AT4G16447, AT4G16940, AT4G17350, AT4G17810, AT4G18970,
AT4G20450, AT4G23885, AT4G30900, AT4G31441, AT4G34960, AT4G36105, AT4G38760, AT4G39925, AT5G01175, AT5G01780, AT5G04760, AT5G09910, AT5G11090, AT5G12120, AT5G16235, AT5G17010, AT5G19875, AT5G22794, AT5G24760, AT5G37790, AT5G39220, AT5G44360, AT5G44530, AT5G45840, AT5G53486,
AT5G54530, AT5G54980, AT5G55180, AT5G61660, AT5G66120, AT5G66180, AT5G66580, ATCG00920, ATCG01210, ATMG00285, ATMG00590, ATMG00870, ATMG01050, ATMG01140, ATN1, ATP-PRT2, atpE, ATRAD17, ATTPPA, ATZW10, AXR3, BPC4, BRI1, BT4, CAD5,
ccb206, CCR1, CER4, CLO4, CLUB, CNGC18, CSTF77, CYCB2;4, CYP71A28, CYP77B1, CYP98A3, DIR6, DOF1, ELF6, EMB1144, emb1427, EMB1687, EXPA17, EXPA4, FHIT, FPA, FQR1, FRS4, GASA1, GLDP2,
GLN1;4, GLR2.9, GNL2, GSR 1, GSTU11, GSTU7, HAT22, HCT, HDG11, HOS1, HSP23.6-MITO, iPGAM1, iqd17, IRX12, JAG, Lhca6, LRP1, LTP5, MAPR3, MEE22, MEE32, MGDC, MIR171b, MIR171c, MTHFR2,
NAC007, nad4, NADP-ME3, NAP7, NF-YC1, NFU4, NPY4, PAP16, PDCB1, PGK1, PnsL2, PRP2, PSBX, PSY1R, RAD52-2, RLK, SAC3C, scpl10, scpl44, SLK1, SPA3, SWEETIE, SYN1, Tic20-IV, TIM,
TMAC2, TRX z, UCP3, ULT1, VRN1, WIP3, WRKY74, XPL1, ZYP1a

Transcription factor gene: AT3G49690
Family: MYB
Product: myb domain protein 84
